Target: Zfp462
Organism: Rattus norvegicus (translated from human by orthology)
Identifier: D3ZFG7

Regulation collected from pathway and interaction resources:
A6J4J4 acts on Zfp462 [SPIKE; PMID 17525332]
A0A0G2JSI8 regulates transcription of Zfp462 [HTRIdb; PMID 20610535]
A0A8I5ZMQ8 represses transcription of Zfp462 [ORegAnno, PAZAR, DoRothEA confidence A; PMID 22951020]
Esr1 regulates transcription of Zfp462 [HTRIdb, PAZAR, ReMap, DoRothEA confidence B; PMID 18414489]